Pentose and glucuronate interconversions in unclassified Selenomonadaceae (metagenomic species pangenome msp_1613)
Subsystem of Gut microbiome atlas model msp_1613, a genome-scale metabolic model of unclassified Selenomonadaceae (metagenomic species pangenome msp_1613). It holds 9 reactions.
The model file names no subsystems; reactions are grouped by the subsystem or pathway that their identifiers have in BiGG, VMH, KEGG or MetaCyc, so a group may be only a fragment of its pathway.

1. UTP:alpha-D-glucose-1-phosphate uridylyltransferase (rxn00213), EC 2.7.7.9
   UTP + Glucose-1-phosphate ⇌ PPi + UDP-glucose  (cytosol)

2. D-xylose:NAD+ 1-oxidoreductase (rxn01041), EC 1.1.1.175, 1.1.1.121
   NAD + Xylose ⇌ NADH + H+ + D-Xylonolactone  (cytosol)

3. D-xylose:NADP+ 1-oxidoreductase (rxn01042), EC 1.1.1.179
   NADP + Xylose ⇌ NADPH + H+ + D-Xylonolactone  (cytosol)

4. ATP:D-ribulose 5-phosphotransferase (rxn01114), EC 2.7.1.16, 2.7.1.47
   ATP + D-Ribulose → ADP + D-Ribulose5-phosphate  (cytosol)

5. ATP:D-xylulose 5-phosphotransferase (rxn01199), EC 2.7.1.17
   ATP + D-Lyxulose → ADP + D-Xylulose5-phosphate  (cytosol)

6. L-ribulose-5-phosphate 4-epimerase (rxn04082), EC 5.1.3.4
   L-ribulose-5-phosphate ⇌ D-Xylulose5-phosphate  (cytosol)

7. L-Arabinose ketol-isomerase (rxn01292), EC 5.3.1.4
   L-Arabinose ⇌ L-Ribulose  (cytosol)

8. ATP:L-ribulose 5-phosphotransferase (rxn01763), EC 2.7.1.16
   ATP + L-Ribulose → ADP + L-ribulose-5-phosphate  (cytosol)

9. ATP:L-rhamnulose 1-phosphotransferase (rxn01390), EC 2.7.1.5
   ATP + L-Lyxulose ⇌ ADP + L-Xylulose 1-phosphate  (cytosol)